Thiamine metabolism - Serratia bockelmannii K-L0007
KEGG pathway sboc00730
Organism: Serratia bockelmannii K-L0007
Derived from the reference map by orthology, which does not show that the pathway is active here.
Only part of this genome's gene assignments is listed here.
Class: Metabolism > Metabolism of cofactors and vitamins

Reactions:
* L-Tyrosine => Iminoglycine. L-Tyrosine + S-Adenosyl-L-methionine + Reduced acceptor <=> Iminoglycine + 4-Cresol + 5'-Deoxyadenosine + L-Methionine + Acceptor (R10246, EC 4.1.99.19). Catalysed by 2-iminoacetate synthase: thiH (ACSJLU_000291).
* Thiamin monophosphate => Thiamin diphosphate. ATP + Thiamin monophosphate <=> ADP + Thiamin diphosphate (R00617, EC 2.7.4.16). Catalysed by thiamine-monophosphate kinase: thiL (ACSJLU_000998).
* Thiamine => Thiamin monophosphate. ATP + Thiamine <=> ADP + Thiamin monophosphate (R02134, EC 2.7.1.89). Catalysed by thiamine kinase: thiK (ACSJLU_001897).

Modules complete in this genome:
* Thiamine biosynthesis, prokaryotes, AIR (+ DXP/tyrosine) => TMP/TPP (M00127)
